Phenylalanine metabolism in unclassified Prevotella (metagenomic species pangenome msp_0257)
Subsystem of Gut microbiome atlas model msp_0257, a genome-scale metabolic model of unclassified Prevotella (metagenomic species pangenome msp_0257). It holds 4 reactions.
The model file names no subsystems; reactions are grouped by the subsystem or pathway that their identifiers have in BiGG, VMH, KEGG or MetaCyc, so a group may be only a fragment of its pathway.

- 2-Oxoglutarate + L-Phenylalanine <-> L-Glutamate + Phenylpyruvate in the cytosol. L-Phenylalanine:2-oxoglutarate aminotransferase (EC 2.6.1.1, 2.6.1.1, 2.6.1.9, 2.6.1.5, 2.6.1.57, 2.6.1.58, 2.6.1.9), no gene assigned.
- S-Adenosyl-L-methionine + Caffeoyl-CoA -> S-Adenosyl-homocysteine + H+ + Feruloyl-CoA in the cytosol. S-Adenosyl-L-methionine:caffeoyl-CoA 3-O-methyltransferase (EC 2.1.1.104), no gene assigned.
- NADH + H+ + (E)-Cinnamate -> NAD + Phenylpropanoate in the cytosol. Phenylpropanoate:NAD+ delta2-oxidoreductase (EC 1.3.1.31), no gene assigned.
- NADH + H+ + 3-Oxoadipyl-CoA -> NAD + (3S)-3-Hydroxyadipyl-CoA in the cytosol. (S)-3-hydroxyacyl-CoA:NAD+ oxidoreductase (EC 1.1.1.35), no gene assigned.